Flagellar assembly - Bradyrhizobium guangdongense
KEGG pathway bgq02040
Organism: Bradyrhizobium guangdongense (Prokaryotes > Bacteria > Alphaproteobacteria > Bradyrhizobium)
Projected from a reference pathway through KEGG orthologs, so not all of it need apply to this organism.
Class: Cellular Processes > Cell motility

[Genes]
* fliE (X265_14615): flagellar hook-basal body complex protein FliE [K02408]
* fliE (X265_08895): flagellar hook-basal body complex protein FliE [K02408]
* fliF (X265_08950): flagellar M-ring protein FliF [K02409]
* fliF (X265_08095): flagellar M-ring protein FliF [K02409]
* X265_08875: flagellar motor switch protein FliG [K02410]
* X265_08090: flagellar motor switch protein FliG [K02410]
* fliH (X265_08085): flagellar assembly protein H [K02411]
* X265_08840: flagellar protein export ATPase FliI [K02412; EC 7.4.2.8]
* X265_30085: flagellar protein export ATPase FliI [K02412; EC 7.4.2.8]
* fliJ (X265_30080): flagellar export protein FliJ [K02413]
* X265_08110: flagellar hook-length control protein FliK [K02414]
* fliL (X265_14570): flagellar basal body-associated protein FliL [K02415]
* X265_08925: flagellar protein [K02415]
* X265_14575: flagellar motor switch protein FliM [K02416]
* X265_08860: flagellar motor switch protein FliM [K02416]
* X265_22180: hypothetical protein [K02417]
* fliN (X265_08870): flagellar motor switch protein FliN [K02417]
* X265_08080: flagellar motor switch protein FliN [K02417]
* X265_14600: flagellar biosynthesis protein FliO [K02418]
* fliP (X265_14595): flagellar biosynthetic protein FliP [K02419]
* fliP (X265_08930): flagellar biosynthetic protein FliP [K02419]
* fliQ (X265_14620): flagellar biosynthetic protein FliQ [K02420]
* fliQ (X265_09010): flagellar biosynthetic protein FliQ [K02420]
* X265_14625: flagellar type III secretion system protein FliR [K02421]
* X265_09020: flagellar biosynthetic protein FliR [K02421]
* X265_09015: flagellar biosynthesis protein FlhA [K02400]
* flhA (X265_30045): flagellar biosynthesis protein FlhA [K02400]
* flhB (X265_14630): flagellar biosynthesis protein FlhB [K02401]
* flhB (X265_08880): flagellar biosynthesis protein FlhB [K02401]
* X265_14555: flagella basal body P-ring formation protein FlgA [K02386]
* X265_08905: flagella basal body P-ring formation protein FlgA [K02386]
* X265_14605: flagellar basal body rod protein FlgB [K02387]
* flgB (X265_08885): flagellar basal body rod protein FlgB [K02387]
* flgC (X265_14610): flagellar basal body rod protein FlgC [K02388]
* X265_08890: flagellar basal body rod protein FlgC [K02388]
* X265_25145: flagellar biosynthesis protein FlgC [K02388]
* X265_08105: flagellar biosynthesis protein FlgD [K02389]
* X265_09005: flagellar hook assembly protein FlgD [K02389]
* X265_09285: flagellar biosynthesis protein FlgD [K02389]
* X265_14425: flagellar hook-basal body protein [K02390]
* X265_08980: flagellar hook protein FlgE [K02390]
* X265_09290: flagellar hook protein FlgE [K02390]
* flgF (X265_14565): flagellar basal-body rod protein FlgF [K02391]
* X265_08845: flagellar basal-body rod protein FlgF [K02391]
* flgG (X265_14560): flagellar basal-body rod protein FlgG [K02392]
* flgG (X265_08900): flagellar basal-body rod protein FlgG [K02392]
* X265_14550: flagellar basal body L-ring protein [K02393]
* X265_08920: flagellar biosynthesis protein FlgH [K02393]
* flgI (X265_14505): flagellar biosynthesis protein FlgA [K02394]
* X265_08910: flagellar biosynthesis protein FlgI [K02394]
* X265_14500: chemotaxis protein chel [K02395]
* X265_09030: rod-binding protein [K02395]
* flgK (X265_14430): flagellar hook-associated protein FlgK [K02396]
* flgK (X265_09305): flagellar hook-associated protein FlgK [K02396]
* X265_08985: flagellar hook-associated protein FlgK [K02396]
* flgL (X265_09310): flagellar biosynthesis protein FlgL [K02397]
* X265_08990: flagellar hook-associated family protein [K02397]
* X265_14435: flagellar hook associated protein [K02397]
* X265_08935: flagellin [K02406]
* X265_08940: flagellin [K02406]
* X265_08945: flagellin [K02406]
* X265_09265: flagellin [K02406]
* X265_14475: flagellin [K02406]
* X265_14470: flagellin [K02406]
* X265_14480: flagellin [K02406]
* X265_09270: flagellar hook protein FliD [K02407]
* X265_09275: flagellar protein FliS [K02422]
* X265_24350: flagellar motor protein PomA [K02556]
* motA (X265_08855): flagellar motor stator protein MotA [K02556]
* X265_06980: peptidoglycan -binding protein [K02557]
* X265_24345: hypothetical protein [K02557]
* X265_08960: MotB family protein [K02557]
* X265_08965: chemotaxis protein [K10564]
* X265_08970: flagellar hook-length control protein FliK [K10565]
* X265_31085: RNA polymerase sigma factor RpoD [K03086]
* rpoN (X265_00545): RNA polymerase sigma-54 factor [K03092]
* rpoN (X265_36925): RNA polymerase sigma-54 factor [K03092]
* X265_08075: sigma-54-dependent Fis family transcriptional regulator [K10943]

[Related pathways]
* Bacterial chemotaxis; Bacterial secretion system
